A KEGG organism pathway
Organism: Tritonibacter mobilis (Prokaryotes > Bacteria > Alphaproteobacteria > Tritonibacter)
Derived from the reference map by orthology, which does not show that the pathway is active here.

Reaction sequence 1 (genes listed for only part of it)
(1) Malonyl-[acyl-carrier protein] => Malonyl-[acp] methyl ester. Reaction R09543. No gene is listed for this step.
(2) Malonyl-[acp] methyl ester => 3-Ketoglutaryl-[acp] methyl ester. Malonyl-[acp] methyl ester + Malonyl-[acyl-carrier protein] <=> 3-Ketoglutaryl-[acp] methyl ester + CO2 + Acyl-carrier protein (R10115, EC 2.3.1.179, 2.3.1.41). Catalysed by 3-oxoacyl-[acyl-carrier-protein] synthase I: K529_018205; 3-oxoacyl-[acyl-carrier-protein] synthase II: K529_008115.
(3) 3-Ketoglutaryl-[acp] methyl ester => 3-Hydroxyglutaryl-[acp] methyl ester. 3-Ketoglutaryl-[acp] methyl ester + NADPH + H+ <=> 3-Hydroxyglutaryl-[acp] methyl ester + NADP+ (R10116, EC 1.1.1.100). Catalysed by 3-oxoacyl-[acyl-carrier protein] reductase: K529_005155, K529_008130, K529_008360.
(4) 3-Hydroxyglutaryl-[acp] methyl ester => Enoylglutaryl-[acp] methyl ester. 3-Hydroxyglutaryl-[acp] methyl ester <=> Enoylglutaryl-[acp] methyl ester + H2O (R10117, EC 4.2.1.59). Catalysed by 3-hydroxyacyl-[acyl-carrier-protein] dehydratase: K529_006545.
(5) Enoylglutaryl-[acp] methyl ester => Glutaryl-[acp] methyl ester. Enoylglutaryl-[acp] methyl ester + NADPH + H+ <=> Glutaryl-[acp] methyl ester + NADP+ (R10118, EC 1.3.1.10). Catalysed by enoyl-[acyl-carrier protein] reductase I: K529_007645, K529_018210.
(6) Glutaryl-[acp] methyl ester => 3-Ketopimeloyl-[acp] methyl ester. Glutaryl-[acp] methyl ester + Malonyl-[acyl-carrier protein] <=> 3-Ketopimeloyl-[acp] methyl ester + CO2 + Acyl-carrier protein (R10119, EC 2.3.1.179, 2.3.1.41). Catalysed by 3-oxoacyl-[acyl-carrier-protein] synthase I: K529_018205; 3-oxoacyl-[acyl-carrier-protein] synthase II: K529_008115.
(7) 3-Ketopimeloyl-[acp] methyl ester => 3-Hydroxypimeloyl-[acp] methyl ester. 3-Ketopimeloyl-[acp] methyl ester + NADPH + H+ <=> 3-Hydroxypimeloyl-[acp] methyl ester + NADP+ (R10120, EC 1.1.1.100). Catalysed by 3-oxoacyl-[acyl-carrier protein] reductase: K529_005155, K529_008130, K529_008360.
(8) 3-Hydroxypimeloyl-[acp] methyl ester => Enoylpimeloyl-[acp] methyl ester. 3-Hydroxypimeloyl-[acp] methyl ester <=> Enoylpimeloyl-[acp] methyl ester + H2O (R10121, EC 4.2.1.59). Catalysed by 3-hydroxyacyl-[acyl-carrier-protein] dehydratase: K529_006545.
(9) Enoylpimeloyl-[acp] methyl ester => Pimeloyl-[acyl-carrier protein] methyl ester. Enoylpimeloyl-[acp] methyl ester + NADPH + H+ <=> Pimeloyl-[acyl-carrier protein] methyl ester + NADP+ (R10122, EC 1.3.1.10). Catalysed by enoyl-[acyl-carrier protein] reductase I: K529_007645, K529_018210.
(10) Pimeloyl-[acyl-carrier protein] methyl ester => Pimeloyl-[acyl-carrier protein]. Reaction R09725. No gene is listed for this step.

Further reactions
* Dethiobiotin => Biotin. Dethiobiotin + Sulfur donor + 2 S-Adenosyl-L-methionine + 2 e- + 2 H+ <=> Biotin + 2 L-Methionine + 2 5'-Deoxyadenosine (R01078, EC 2.8.1.6). Catalysed by biotin synthase: K529_003600.
* Biotin => Biotinyl-5'-AMP. ATP + Biotin <=> Diphosphate + Biotinyl-5'-AMP (R01074, EC 6.3.4.15). Catalysed by BirA family transcriptional regulator, biotin operon repressor / biotin---[acetyl-CoA-carboxylase] ligase: K529_009525.
* Biotinyl-5'-AMP => Holo-[carboxylase]. Biotinyl-5'-AMP + Apo-[carboxylase] <=> AMP + Holo-[carboxylase] (R05145, EC 6.3.4.15). Catalysed by BirA family transcriptional regulator, biotin operon repressor / biotin---[acetyl-CoA-carboxylase] ligase: K529_009525.

The pathway described above: Biotin metabolism - Tritonibacter mobilis
KEGG pathway rmb00780
Class: Metabolism > Metabolism of cofactors and vitamins

Biotin (vitamin H or vitamin B7) is the essential cofactor of biotin-dependent carboxylases, such as pyruvate carboxylase and acetyl-CoA carboxylase. Mammals cannot synthesize biotin, while in bacteria, fungi, and plants it is synthesized from pimelate thioester through different pathways. In E. coli and many organisms, pimelate thioester is derived from malonyl-ACP. The pathway starts with the methylation to malonyl-ACP methyl ester, followed by the fatty acid chain elongation cycle to form pimeloyl-ACP methyl ester, which is then demethylated to form pimeloyl-ACP. Pimeloyl-ACP is converted to biotin through the final four steps in the biotin bicyclic ring assembly, which are conserved among biotin-producing organisms. In B. subtilis, biotin is derived from pimeloyl-ACP formed by oxidative cleavage of long-chain acyl-ACPs. Some bacteria synthesize biotin from pimeloyl-CoA derived from pimelate. Biotin is covalently attached to biotin-dependent carboxylase by biotin protein ligase, also known as holocarboxylase synthase in mammals, to form an active holocarboxylase. After degradation of the biotinylated carboxylase into biocytin, it is further degraded by biotinidase to release free biotin, which is recycled in holocarboxylase synthesis. Biotin is catabolized by beta-oxidation of the valeric acid side chain or oxidation of sulfur in the heterocyclic ring.
